CTP biosynthesis via salvage pathway in Marinitoga hydrogenitolerans DSM 16785

Class: Pyrimidine metabolism. Proteins placed by automatic annotation (unreviewed entries).

Sub-pathway: CTP from cytidine
Step 1 of 3: uridine/cytidine kinase (EC 2.7.1.48). Genes: SAMN02745164_01872 (A0A1M4Z8Q4)
  cytidine + ATP = CMP + ADP + H(+) [RHEA:24674]
  uridine + ATP = UMP + ADP + H(+) [RHEA:16825]
